Organism: Gordonia iterans. Proteins placed by automatic annotation (unreviewed entries).

Sub-pathway: UDP-N-acetyl-alpha-D-glucosamine from N-acetyl-alpha-D-glucosamine 1-phosphate
Step 1 of 1: UDP-N-acetylglucosamine diphosphorylase (EC 2.7.7.23); glucosamine-1-phosphate N-acetyltransferase (EC 2.3.1.157). Genes: glmU (C6V83_05595, A0A2S0KDS6)
  N-acetyl-alpha-D-glucosamine 1-phosphate + UTP + H(+) = UDP-N-acetyl-alpha-D-glucosamine + diphosphate [RHEA:13509]
  alpha-D-glucosamine 1-phosphate + acetyl-CoA = N-acetyl-alpha-D-glucosamine 1-phosphate + CoA + H(+) [RHEA:13725]

Pathway: UDP-N-acetyl-alpha-D-glucosamine biosynthesis (nucleotide-sugar biosynthesis) in Gordonia iterans.
